Organism: Cucumis sativus
Source: MapMan bin assignment (MapMan store resource 536)

Genes assigned to this bin (2):
- csav3_3g012880
- csav3_7g002450

MapMan bin: Vesicle trafficking > anterograde trafficking > protein cargo receptor activities > P24 GPI-anchor protein cargo receptor complex > component p24-beta
Identifier: 22.1.2.1.1
Parent bin: Vesicle trafficking > anterograde trafficking > protein cargo receptor activities > P24 GPI-anchor protein cargo receptor complex
